Pathway: Lysine degradation - Legionella pneumophila Corby
KEGG pathway lpc00310
Organism: Legionella pneumophila Corby (Prokaryotes > Bacteria > other Gammaproteobacteria > Legionella)
Genes are placed on KEGG's reference pathway by orthology. The organism may not use every step.
Class: Metabolism > Amino acid metabolism

## Reactions
- 5-Aminopentanoate <=> 5-Oxopentanoate. 5-Aminopentanoate + 2-Oxoglutarate <=> 5-Oxopentanoate + L-Glutamate (R02274, EC 2.6.1.48). Catalysed by 4-aminobutyrate aminotransferase / (S)-3-amino-2-methylpropionate transaminase / 5-aminovalerate transaminase: gabT (LPC_0315).
- 5-Oxopentanoate <=> Glutarate. 5-Oxopentanoate + NAD+ + H2O <=> Glutarate + NADH + H+ (R02401, EC 1.2.1.20). Catalysed by succinate-semialdehyde dehydrogenase / glutarate-semialdehyde dehydrogenase: gabD (LPC_1008).
- Glutaryl-CoA => Crotonoyl-CoA. Glutaryl-CoA + Electron-transferring flavoprotein <=> Crotonoyl-CoA + Reduced electron-transferring flavoprotein + CO2 (R02488, EC 1.3.8.6). Catalysed by glutaryl-CoA dehydrogenase: gcdH (LPC_0567).
- Crotonoyl-CoA => (S)-3-Hydroxybutanoyl-CoA. (S)-3-Hydroxybutanoyl-CoA <=> Crotonoyl-CoA + H2O (R03026, EC 4.2.1.17). Catalysed by 3-hydroxyacyl-CoA dehydrogenase / enoyl-CoA hydratase / 3-hydroxybutyryl-CoA epimerase: yfcX (LPC_1023).
- (S)-3-Hydroxybutanoyl-CoA <=> Acetoacetyl-CoA. (S)-3-Hydroxybutanoyl-CoA + NAD+ <=> Acetoacetyl-CoA + NADH + H+ (R01975, EC 1.1.1.35). Catalysed by 3-hydroxyacyl-CoA dehydrogenase / enoyl-CoA hydratase / 3-hydroxybutyryl-CoA epimerase: yfcX.
- Acetoacetyl-CoA => Acetyl-CoA. 2 Acetyl-CoA <=> CoA + Acetoacetyl-CoA (R00238, EC 2.3.1.9). Catalysed by acetyl-CoA C-acetyltransferase: LPC_1024, atoB (LPC_1269).
- L-2-Aminoadipate 6-semialdehyde <=> L-2-Aminoadipate (R13037). Catalysed by L-aminoadipate-semialdehyde dehydrogenase: LPC_0767.
- [Dihydrolipoyllysine-residue succinyltransferase] S-glutaryldihydrolipoyllysine => Glutaryl-CoA. Glutaryl-CoA + Enzyme N6-(dihydrolipoyl)lysine <=> CoA + [Dihydrolipoyllysine-residue succinyltransferase] S-glutaryldihydrolipoyllysine (R02571, EC 2.3.1.61). Catalysed by 2-oxoglutarate dehydrogenase E2 component (dihydrolipoamide succinyltransferase): sucB (LPC_2769).
- Enzyme N6-(dihydrolipoyl)lysine => Enzyme N6-(lipoyl)lysine. Enzyme N6-(dihydrolipoyl)lysine + NAD+ <=> Enzyme N6-(lipoyl)lysine + NADH + H+ (R07618, EC 1.8.1.4). Catalysed by dihydrolipoyl dehydrogenase: lpdA (LPC_0921).
- D-Lysine <=> 6-Amino-2-oxohexanoate. D-Lysine + 2-Oxo acid <=> 6-Amino-2-oxohexanoate + D-Amino acid (R02851, EC 2.6.1.21). Catalysed by D-alanine transaminase: ala (LPC_0929).
